Folate biosynthesis in unclassified Lachnospiraceae (metagenomic species pangenome msp_1123)
Subsystem of Gut microbiome atlas model msp_1123, a genome-scale metabolic model of unclassified Lachnospiraceae (metagenomic species pangenome msp_1123). It holds 13 reactions.
The model file names no subsystems; reactions are grouped by the subsystem or pathway that their identifiers have in BiGG, VMH, KEGG or MetaCyc, so a group may be only a fragment of its pathway.

- H2O + GTP -> Formamidopyrimidine nucleoside triphosphate in the cytosol. GTP 7,8-8,9-dihydrolase (EC 3.5.4.16), no gene assigned.
- H2O + Formamidopyrimidine nucleoside triphosphate <-> Formate + H+ + 2,5-Diaminopyrimidine nucleoside triphosphate in the cytosol. Formamidopyrimidine nucleoside triphosphate 7,8-8,9-dihydrolase (EC 3.5.4.16), no gene assigned.
- 2,5-Diaminopyrimidine nucleoside triphosphate <-> 2,5-Diamino-6-(5'-triphosphoryl-3',4'-trihydroxy-2'-oxopentyl)- amino-4-oxopyrimidine in the cytosol. GTP 7,8-8,9-dihydrolase (EC 3.5.4.16, 6.-.-.-), no gene assigned.
- 2,5-Diamino-6-(5'-triphosphoryl-3',4'-trihydroxy-2'-oxopentyl)- amino-4-oxopyrimidine -> H2O + 7,8-Dihydroneopterin 3'-triphosphate in the cytosol. 2-Amino-4-hydroxy-6-(erythro-1,2,3-trihydroxypropyl) (EC 3.5.4.16), no gene assigned.
- 7,8-Dihydroneopterin 3'-triphosphate <-> H+ + Triphosphate + 6-Pyruvoyltetrahydropterin in the cytosol. 2-Amino-4-hydroxy-6-(erythro-1,2,3-trihydroxypropyl) (EC 4.2.3.12), no gene assigned.
- L-Glutamine + Chorismate -> L-Glutamate + ADC in the cytosol. chorismate:L-glutamine aminotransferase (EC 2.6.1.85), no gene assigned.
- ATP + L-Glutamate + Tetrahydrofolate -> ADP + Phosphate + H+ + THF-L-glutamate in the cytosol. Tetrahydrofolate:L-glutamate gamma-ligase (ADP-forming) (EC 6.3.2.17), no gene assigned.
- ATP + L-Glutamate + Dihydropteroate -> ADP + Phosphate + H+ + Dihydrofolate in the cytosol. 7,8-dihydropteroate:L-glutamate ligase (ADP-forming) (EC 6.3.2.12, 6.3.2.17), no gene assigned.
- ADC -> Pyruvate + H+ + ABEE in the cytosol. 4-amino-4-deoxychorismate pyruvate-lyase (EC 4.1.3.38), no gene assigned.
- ABEE + 6-hydroxymethyl dihydropterin -> H2O + Dihydropteroate in the cytosol. 2-Amino-4-hydroxy-6-hydroxymethyl-7,8-dihydropteridine:4- (EC 2.5.1.15), no gene assigned.
- ABEE + 2-Amino-4-hydroxy-6-hydroxymethyl-7-8-dihydropteridinediphosphate -> PPi + Dihydropteroate in the cytosol. 2-Amino-4-hydroxy-6-hydroxymethyl-7,8-dihydropteridine- (EC 2.5.1.15), no gene assigned.
- Dihydroneopterin <-> Glycolaldehyde + 6-hydroxymethyl dihydropterin in the cytosol. 2-Amino-4-hydroxy-6-(D-erythro-1,2,3-trihydroxypropyl)-7,8- (EC 4.1.2.25), no gene assigned.
- ATP + 6-hydroxymethyl dihydropterin -> AMP + 2-Amino-4-hydroxy-6-hydroxymethyl-7-8-dihydropteridinediphosphate in the cytosol. ATP:2-amino-4-hydroxy-6-hydroxymethyl-7,8-dihydropteridine (EC 2.7.6.3), no gene assigned.